L-lysine biosynthesis via DAP pathway in Pseudomonas jilinensis

Class: Amino-acid biosynthesis. Proteins placed by automatic annotation (unreviewed entries).

Sub-pathway: (S)-tetrahydrodipicolinate from L-aspartate
Step 1 of 4: aspartate kinase (EC 2.7.2.4). Genes: C2846_05720 (A0A396RZA2)
  L-aspartate + ATP = 4-phospho-L-aspartate + ADP [RHEA:23776]
Step 2 of 4: aspartate-semialdehyde dehydrogenase (EC 1.2.1.11). Genes: asd (C2846_10310, A0A396RY05)
  L-aspartate 4-semialdehyde + phosphate + NADP(+) = 4-phospho-L-aspartate + NADPH + H(+) [RHEA:24284]
Step 3 of 4: 4-hydroxy-tetrahydrodipicolinate synthase (EC 4.3.3.7). Genes: dapA (C2846_14140, A0A396S329), dapA (C2846_05245, A0A396S6W9)
  L-aspartate 4-semialdehyde + pyruvate = (2S,4S)-4-hydroxy-2,3,4,5-tetrahydrodipicolinate + H2O + H(+) [RHEA:34171]
Step 4 of 4: 4-hydroxy-tetrahydrodipicolinate reductase (EC 1.17.1.8). Genes: dapB (C2846_14625, A0A396RY03)
  (S)-2,3,4,5-tetrahydrodipicolinate + NAD(+) + H2O = (2S,4S)-4-hydroxy-2,3,4,5-tetrahydrodipicolinate + NADH + H(+) [RHEA:35323]
  (S)-2,3,4,5-tetrahydrodipicolinate + NADP(+) + H2O = (2S,4S)-4-hydroxy-2,3,4,5-tetrahydrodipicolinate + NADPH + H(+) [RHEA:35331]

Sub-pathway: LL-2,6-diaminopimelate from (S)-tetrahydrodipicolinate (succinylase route)
Step 1 of 3: 2,3,4,5-tetrahydropyridine-2,6-dicarboxylate N-succinyltransferase (EC 2.3.1.117). Genes: dapD (C2846_06740, A0A396RYC1)
  (S)-2,3,4,5-tetrahydrodipicolinate + succinyl-CoA + H2O = (S)-2-succinylamino-6-oxoheptanedioate + CoA [RHEA:17325]
Step 3 of 3: succinyl-diaminopimelate desuccinylase (EC 3.5.1.18). Genes: dapE (C2846_06725, A0A396RYC4)
  N-succinyl-(2S,6S)-2,6-diaminopimelate + H2O = (2S,6S)-2,6-diaminopimelate + succinate [RHEA:22608]

Sub-pathway: DL-2,6-diaminopimelate from LL-2,6-diaminopimelate
Step 1 of 1: diaminopimelate epimerase (EC 5.1.1.7). Genes: dapF (C2846_13465, A0A396S3N3)
  (2S,6S)-2,6-diaminopimelate = meso-2,6-diaminopimelate [RHEA:15393]

Sub-pathway: L-lysine from DL-2,6-diaminopimelate
Step 1 of 1: diaminopimelate decarboxylase (EC 4.1.1.20). Genes: lysA (C2846_13470, A0A396RWR1)
  meso-2,6-diaminopimelate + H(+) = L-lysine + CO2 [RHEA:15101]
